Organism: Linum usitatissimum
Source: PlantRegMap

Targets with a motif in a conserved element (30):
Lus10035819.g, Lus10013140.g, Lus10008103.g, Lus10030196.g, Lus10025375.g, Lus10030192.g, Lus10036602.g, Lus10012590.g, Lus10024107.g, Lus10040358.g, Lus10034945.g, Lus10002369.g, Lus10040898.g, Lus10038740.g, Lus10041613.g, Lus10033965.g, Lus10040725.g, Lus10024784.g, Lus10005938.g, Lus10011647.g, Lus10001474.g, Lus10007090.g, Lus10036226.g, Lus10022015.g, Lus10012968.g,
Lus10021127.g, Lus10010750.g, Lus10003715.g, Lus10012815.g, Lus10008325.g

Regulon: Lus10030970.g targets
